A KEGG organism pathway
Organism: Celeribacter ethanolicus (Prokaryotes > Bacteria > Alphaproteobacteria > Celeribacter)
Derived from the reference map by orthology, which does not show that the pathway is active here.

Genes:
  CEW89_12685: preprotein translocase subunit SecA [K03070; EC 7.4.2.8]
  CEW89_12945: protein-export chaperone SecB [K03071]
  CEW89_14980: preprotein translocase subunit SecE [K03073]
  CEW89_07960: preprotein translocase subunit SecG [K03075]
  CEW89_15220: preprotein translocase subunit SecY [K03076]
  CEW89_16065: signal recognition particle protein [K03106; EC 3.6.5.4]
  CEW89_07840: signal recognition particle-docking protein FtsY [K03110]
  tatB (CEW89_07365): sec-independent protein translocase protein TatB [K03117]
  tatC (CEW89_07360): sec-independent protein translocase protein TatC [K03118]
  CEW89_20190: type II secretion system protein E [K03196; EC 7.4.2.8]
  CEW89_20225: type IV secretion system protein B4 [K03199; EC 7.4.2.8]
  CEW89_20170: type VI secretion protein [K03205; EC 7.4.2.8]
  yajC (CEW89_06730): preprotein translocase subunit YajC [K03210]
  CEW89_15320: membrane protein insertase YidC [K03217]
  clpV (CEW89_04215): type VI secretion system protein VasG [K11907]
  CEW89_06725: protein translocase subunit SecDF [K12257]
  CEW89_08325: transporter [K12340]

Name of this pathway: Bacterial secretion system - Celeribacter ethanolicus
KEGG pathway ceh03070
Class: Environmental Information Processing > Membrane transport
